Phospholipid biosynthesis in Syntrophobacter fumaroxidans MPOB

Genome GCF_000014965.1 (Thermodesulfobacteriota); 8 of 8 orthologous groups present.

- PlsB, Glycerol-3-phosphate O-acyltransferase (COG2937; EC 2.3.1.15): SFUM_RS16020 (WP_011699895.1, 887 aa)
  sn-glycerol 3-phosphate + an acyl-CoA = a 1-acyl-sn-glycero-3-phosphate + CoA
- PlsC, 1-acyl-sn-glycerol-3-phosphate acyltransferase (COG0204; EC 2.3.1.51): SFUM_RS04520 (WP_011697739.1, 244 aa), SFUM_RS04865 (WP_011697804.1, 253 aa), SFUM_RS08250 (WP_011698453.1, 244 aa), SFUM_RS10340 (WP_011698850.1, 304 aa), SFUM_RS23320 (WP_011698819.1, 225 aa)
  a 1-acyl-sn-glycero-3-phosphate + an acyl-CoA = a 1,2-diacyl-sn-glycero-3-phosphate + CoA
- CdsA, CDP-diglyceride synthetase (COG0575; EC 2.7.7.41): SFUM_RS21680 (WP_011698640.1, 274 aa)
  a 1,2-diacyl-sn-glycero-3-phosphate + CTP + H(+) = a CDP-1,2-diacyl-sn-glycerol + diphosphate
- Cls, Phosphatidylserine/phosphatidylglycerophosphate/cardiolipin synthase (COG1502; EC 2.7.8.8): SFUM_RS01240 (WP_011697116.1, 471 aa), SFUM_RS19905 (WP_011700637.1, 263 aa), SFUM_RS22705 (WP_011700551.1, 182 aa)
  a CDP-1,2-diacyl-sn-glycerol + L-serine = a 1,2-diacyl-sn-glycero-3-phospho-L-serine + CMP + H(+)
- Psd, Phosphatidylserine decarboxylase (COG0688; EC 4.1.1.65): SFUM_RS15065 (WP_011699744.1, 227 aa), SFUM_RS15475 (WP_011699823.1, 221 aa)
  a 1,2-diacyl-sn-glycero-3-phospho-L-serine + H(+) = a 1,2-diacyl-sn-glycero-3-phosphoethanolamine + CO2
- PgsA, Phosphatidylglycerophosphate synthase (COG0558; EC 2.7.8.5): SFUM_RS00265 (WP_011696925.1, 196 aa), SFUM_RS02160 (WP_011697296.1, 182 aa), SFUM_RS15145 (WP_011699759.1, 410 aa), SFUM_RS15160 (WP_011699762.1, 429 aa), SFUM_RS15925 (WP_011699875.1, 210 aa), SFUM_RS17080 (WP_011700103.1, 247 aa)
  a CDP-1,2-diacyl-sn-glycerol + sn-glycerol 3-phosphate = a 1,2-diacyl-sn-glycero-3-phospho-(1'-sn-glycero-3'-phosphate) + CMP + H(+)
- PgpA, Phosphatidylglycerophosphatase A (COG1267; EC 3.1.3.27): SFUM_RS21780 (WP_011699171.1, 185 aa)
  a 1,2-diacyl-sn-glycero-3-phospho-(1'-sn-glycero-3'-phosphate) + H2O = a 1,2-diacyl-sn-glycero-3-phospho-(1'-sn-glycerol) + phosphate
- PgpB, Membrane-associated phospholipid phosphatase (COG0671; EC 3.1.3.27): SFUM_RS01940 (WP_011697254.1, 220 aa)
  a 1,2-diacyl-sn-glycero-3-phospho-(1'-sn-glycero-3'-phosphate) + H2O = a 1,2-diacyl-sn-glycero-3-phospho-(1'-sn-glycerol) + phosphate
